Organism: Corynebacterium lowii. Proteins placed by automatic annotation (unreviewed entries).

Member: trehalose-phosphatase (EC 3.1.3.12). Genes: otsB (Clow_01582, A0A0Q1AHX1)
  alpha,alpha-trehalose 6-phosphate + H2O = alpha,alpha-trehalose + phosphate [RHEA:23420]

Pathway: trehalose biosynthesis (glycan biosynthesis) in Corynebacterium lowii.
